# Protein modification > targeting peptide maturation > mitochondrion > MPP mitochondrial signal peptidase heterodimer

Organism: Triticum dicoccoides
Source: MapMan bin assignment (PLAZA 5.0)

Protein modification > targeting peptide maturation > mitochondrion > MPP mitochondrial signal peptidase heterodimer > subunit alpha (8):
- TRIDC3BG046470
- LOC119267211 (mitochondrial-processing peptidase subunit alpha-like)
- TRIDC1BG057560
- TRIDC3BG084290
- LOC119270666 (mitochondrial-processing peptidase subunit alpha-like)
- TRIDC3BG017830
- TRIDC3AG041220
- TRIDC1AG050770

Protein modification > targeting peptide maturation > mitochondrion > MPP mitochondrial signal peptidase heterodimer > subunit beta (4):
LOC119268663, TRIDC3BG041900, LOC119291227, TRIDC4AG007740

Identifier: 18.11.2.2
Parent bin: Protein modification > targeting peptide maturation > mitochondrion
Child terms with annotated genes: Protein modification > targeting peptide maturation > mitochondrion > MPP mitochondrial signal peptidase heterodimer > subunit alpha (8); Protein modification > targeting peptide maturation > mitochondrion > MPP mitochondrial signal peptidase heterodimer > subunit beta (4)
